Bacterial secretion system - Xylanibacter ruminicola
KEGG pathway pru03070
Organism: Xylanibacter ruminicola (Prokaryotes > Bacteria > Bacteroidota > Xylanibacter)
The steps and any description are KEGG's general ones. This genome's genes are matched to them by orthology.
Class: Environmental Information Processing > Membrane transport

Genes
- PRU_1930: outer membrane efflux protein [K12340]
- PRU_0500: outer membrane efflux protein [K12340]
- PRU_1987: outer membrane efflux protein [K12340]
- PRU_0267: outer membrane efflux protein [K12340]
- PRU_2056: outer membrane efflux protein [K12340]
- secDF (PRU_2305): protein-export membrane protein SecDF [K12257]
- secE (PRU_2141): preprotein translocase, SecE subunit [K03073]
- secG (PRU_1556): preprotein translocase, SecG subunit [K03075]
- secY (PRU_2095): preprotein translocase, SecY subunit [K03076]
- yajC (PRU_0246): preprotein translocase, YajC subunit [K03210]
- PRU_1442: inner-membrane protein, 60 kDa [K03217]
- secA (PRU_0865): preprotein translocase, SecA subunit [K03070; EC 7.4.2.8]
- ftsY (PRU_0751): recognition particle-docking protein FtsY [K03110]
- ffh (PRU_1153): signal recognition particle protein [K03106; EC 3.6.5.4]
- tatA (PRU_2498): twin-arginine translocation protein TatA [K03116]
- tatC (PRU_2499): Sec-independent protein translocase TatC [K03118]
